Pathway: beta-Lactam resistance - Acetobacter pomorum
KEGG pathway apom01501
Organism: Acetobacter pomorum (Prokaryotes > Bacteria > Alphaproteobacteria > Acetobacter)
Genes are placed on KEGG's reference pathway by orthology. The organism may not use every step.
Only part of this genome's gene assignments is listed here.
Class: Human Diseases > Drug resistance: antimicrobial

[Interactions and regulation (reference wiring, genes placed by orthology)]
beta-Lactam antibiotics inhibits CPF11_07015 [mrcA], mrdA, CPF11_10755 [ftsI] and the complex of CPF11_06635 [acrB]/CPF11_12335 [acrB]/CPF11_13355 [acrB] + CPF11_02845 [acrA] group (CPF11_02845 [acrA], CPF11_06645 [acrA], CPF11_12340 [acrA], CPF11_13350 [acrA]) + CPF11_01220 [tolC] group (CPF11_01220 [tolC], CPF11_06630 [oprM], CPF11_12345 [oprM], CPF11_13360 [oprM]).

[Genes]
CPF11_02845: efflux RND transporter periplasmic adaptor subunit [K03585]
CPF11_06645: efflux transporter periplasmic adaptor subunit [K03585]
CPF11_12340: efflux RND transporter periplasmic adaptor subunit [K03585]
CPF11_13350: efflux RND transporter periplasmic adaptor subunit [K03585]
CPF11_10755: penicillin-binding protein 2 [K03587; EC 3.4.16.4]
CPF11_07015: penicillin-binding protein [K05366; EC 2.4.99.28, 3.4.16.4]
mrdA (CPF11_06975): penicillin-binding protein 2 [K05515; EC 3.4.16.4]
CPF11_01220: secretion protein [K12340]
CPF11_06635: multidrug efflux RND transporter permease subunit [K18138]
CPF11_12335: AcrB/AcrD/AcrF family protein [K18138]
CPF11_13355: multidrug efflux RND transporter permease subunit [K18138]
CPF11_06630: RND transporter [K18139]
CPF11_12345: transporter [K18139]
CPF11_13360: transporter [K18139]
